One subsystem of 2093856.3 (emmamglass/ProbioticsAndWomensHealth), a genome-scale metabolic model of Butyricimonas faecalis: 4 reactions and 6 genes.
The model file names no subsystems; reactions are grouped by the subsystem or pathway that their identifiers have in BiGG, VMH, KEGG or MetaCyc, so a group may be only a fragment of its pathway.
Identifiers like buy:D8S85_00095 are KEGG genes, often of other species, which seem to stand in for this genome's matching genes.

1. D-Glutamine amidohydrolase, EC 3.5.1.2, 3.5.1.35, 3.5.1.38
   D-Glutamine + H2O → NH3 + D-Glutamate  (cytosol)
   Genes: buy:D8S85_00095 or buy:D8S85_12850 or rhw:BFN03_06565

2. UDP-N-acetylmuramoyl-L-alanine:D-glutamate ligase(ADP-forming), EC 6.3.2.9
   UDP-N-acetylmuramoyl-L-alanine + D-Glutamate + ATP → UDP-N-acetylmuramoyl-L-alanyl-D-glutamate + ADP + Phosphate + H+  (cytosol)
   Genes: buy:D8S85_05265

3. Glutamate Racemase, EC 5.1.1.3
   L-Glutamate ⇌ D-Glutamate  (cytosol)
   Genes: buy:D8S85_08115

4. UDP-N-acetylmuramate:L-alanine ligase (ADP-forming), EC 6.3.2.8
   ATP + L-Alanine + UDP-MurNAc → ADP + Phosphate + H+ + UDP-N-acetylmuramoyl-L-alanine  (cytosol)
   Genes: buy:D8S85_05250

Genes: buy:D8S85_05265, buy:D8S85_00095, buy:D8S85_12850, rhw:BFN03_06565, buy:D8S85_08115, buy:D8S85_05250

Subsystem: D-Glutamine and D-glutamate metabolism